Acetyl-CoA biosynthesis in Miniimonas arenae

Class: Metabolic intermediate biosynthesis. Proteins placed by automatic annotation (unreviewed entries).

Sub-pathway: acetyl-CoA from acetate
Step 1 of 2: acetate kinase (EC 2.7.2.1). Genes: ackA (FH969_06560, A0A5C5BE23)
  acetate + ATP = acetyl phosphate + ADP [RHEA:11352]
Step 2 of 2: phosphate acetyltransferase (EC 2.3.1.8). Genes: FH969_06555 (A0A5C5BCI7)
  acetyl-CoA + phosphate = acetyl phosphate + CoA [RHEA:19521]
